Arachidonic acid metabolism - Aquila chrysaetos chrysaetos (golden eagle)
KEGG pathway achc00590
Organism: Aquila chrysaetos chrysaetos (golden eagle) (Eukaryotes > Animals > Birds > Accipitriformes)
Genes are placed on KEGG's reference pathway by orthology. The organism may not use every step.
Class: Metabolism > Lipid metabolism

## Reactions
Phosphatidylcholine <=> Arachidonate. Phosphatidylcholine + H2O <=> 1-Acyl-sn-glycero-3-phosphocholine + Arachidonate (R01317, EC 3.1.1.4). Catalysed by secretory phospholipase A2: PLA2G10 (115335865), PLA2G12A (115341732), 115342908, 115343057, 115343061, 115343063, 115343643, PLA2G3 (115345649), PLA2G1B (115346627), PLA2G12B (115347922); phospholipase B1, membrane-associated: PLB1 (115350388); cytosolic phospholipase A2: 115334029, 115336920, 115336927, 115336931, PLA2G4F (115338339), 115338603, 115338604, PLA2G4C (115344245), PLA2G4A (115348713), 115350857, 115353588; calcium-independent phospholipase A2: PLA2G6 (115352605).
Arachidonate => Prostaglandin G2. Arachidonate + 2 Oxygen <=> Prostaglandin G2 (R01590, EC 1.14.99.1). Catalysed by prostaglandin-endoperoxide synthase 1: PTGS1 (115335327); prostaglandin-endoperoxide synthase 2: PTGS2 (115348714).
Prostaglandin G2 => Prostaglandin H2. Prostaglandin H2 + Acceptor + H2O <=> Prostaglandin G2 + Reduced acceptor (R00073, EC 1.14.99.1). Catalysed by prostaglandin-endoperoxide synthase 1: PTGS1; prostaglandin-endoperoxide synthase 2: PTGS2.
Prostaglandin F2alpha => 15-Keto-prostaglandin F2alpha. Prostaglandin F2alpha + NAD+ <=> 15-Keto-prostaglandin F2alpha + NADH + H+ (R02683, EC 1.1.1.141). Catalysed by 15-hydroxyprostaglandin dehydrogenase (NAD): HPGD (115345752).
Prostaglandin H2 <=> Prostaglandin E2 (R02265, EC 5.3.99.3). Catalysed by microsomal prostaglandin-E synthase 2: PTGES2 (115334768); microsomal prostaglandin-E synthase 1: PTGES (115335135); cytosolic prostaglandin-E synthase: PTGES3 (115351363).
Prostaglandin E2 => (5Z,13E)-11alpha-Hydroxy-9,15-dioxoprost-5,13-dienoate. Prostaglandin E2 + NAD+ <=> (5Z,13E)-11alpha-Hydroxy-9,15-dioxoprost-5,13-dienoate + NADH + H+ (R02580, EC 1.1.1.141). Catalysed by 15-hydroxyprostaglandin dehydrogenase (NAD): HPGD.
(5Z,13E)-11alpha-Hydroxy-9,15-dioxoprost-5,13-dienoate => (5Z)-11alpha-Hydroxy-9,15-dioxoprostanoate. (5Z)-11alpha-Hydroxy-9,15-dioxoprostanoate + NAD+ <=> (5Z,13E)-11alpha-Hydroxy-9,15-dioxoprost-5,13-dienoate + NADH + H+ (R04556, EC 1.3.1.48). Catalysed by prostaglandin reductase 3: PTGR3 (115340253); prostaglandin reductase 1: PTGR1 (115336434); prostaglandin reductase 2: PTGR2 (115351162).
(5Z,13E)-11alpha-Hydroxy-9,15-dioxoprost-5,13-dienoate => (5Z)-11alpha-Hydroxy-9,15-dioxoprostanoate. (5Z)-11alpha-Hydroxy-9,15-dioxoprostanoate + NADP+ <=> (5Z,13E)-11alpha-Hydroxy-9,15-dioxoprost-5,13-dienoate + NADPH + H+ (R04557, EC 1.3.1.48). Catalysed by prostaglandin reductase 3: PTGR3; prostaglandin reductase 1: PTGR1; prostaglandin reductase 2: PTGR2.
Prostaglandin E2 => Prostaglandin F2alpha. Prostaglandin F2alpha + NADP+ <=> Prostaglandin E2 + NADPH + H+ (R02581, EC 1.1.1.184, 1.1.1.189). Catalysed by carbonyl reductase 1: 115343662.
Prostaglandin H2 <=> Prostaglandin D2 (R02266, EC 5.3.99.2). Catalysed by prostaglandin-H2 D-isomerase: 115335376; prostaglandin-H2 D-isomerase / glutathione transferase: HPGDS (115339733).
Prostaglandin H2 <=> Thromboxane A2 (R02268, EC 5.3.99.5). Catalysed by thromboxane-A synthase: TBXAS1 (115352671).
15(S)-HPETE => (15S)-15-Hydroxy-5,8,11-cis-13-trans-eicosatetraenoate. 2 Glutathione + 15(S)-HPETE <=> Glutathione disulfide + (15S)-15-Hydroxy-5,8,11-cis-13-trans-eicosatetraenoate + H2O (R07035, EC 1.11.1.12). Catalysed by phospholipid-hydroperoxide glutathione peroxidase: GPX4 (115349084).
15(S)-HPETE <=> 15H-11,12-EETA (R07042, EC 1.14.14.1). Catalysed by cytochrome P450 family 2 subfamily C: 115341565, 115348476; cytochrome P450 family 2 subfamily J: 115349168, 115349169.
15H-11,12-EETA => 11,12,15-THETA. 15H-11,12-EETA + H2O <=> 11,12,15-THETA (R07044, EC 1.14.14.1). Catalysed by cytochrome P450 family 2 subfamily J: 115349168, 115349169.
15(S)-HPETE <=> 11H-14,15-EETA (R07043, EC 1.14.14.1). Catalysed by cytochrome P450 family 2 subfamily C: 115341565, 115348476; cytochrome P450 family 2 subfamily J: 115349168, 115349169.
11H-14,15-EETA => 11,14,15-THETA. 11H-14,15-EETA + H2O <=> 11,14,15-THETA (R07045, EC 1.14.14.1). Catalysed by cytochrome P450 family 2 subfamily J: 115349168, 115349169.
Arachidonate => 5(S)-HPETE. Arachidonate + Oxygen <=> 5(S)-HPETE (R01595, EC 1.13.11.34). Catalysed by arachidonate 5-lipoxygenase: ALOX5 (115348416).
5(S)-HPETE => Leukotriene A4. 5(S)-HPETE <=> Leukotriene A4 + H2O (R03058, EC 1.13.11.34). Catalysed by arachidonate 5-lipoxygenase: ALOX5.
Leukotriene A4 => Leukotriene B4. Leukotriene A4 + H2O <=> Leukotriene B4 (R03057, EC 3.3.2.6). Catalysed by leukotriene-A4 hydrolase: LTA4H (115336325).
Leukotriene B4 => 12-Keto-leukotriene B4. Leukotriene B4 + NAD+ <=> 12-Keto-leukotriene B4 + H+ + NADH (R03863, EC 1.3.1.48). Catalysed by prostaglandin reductase 3: PTGR3; prostaglandin reductase 1: PTGR1; prostaglandin reductase 2: PTGR2.
Leukotriene B4 => 12-Keto-leukotriene B4. Leukotriene B4 + NADP+ <=> 12-Keto-leukotriene B4 + H+ + NADPH (R03864, EC 1.3.1.48). Catalysed by prostaglandin reductase 3: PTGR3; prostaglandin reductase 1: PTGR1; prostaglandin reductase 2: PTGR2.
Leukotriene A4 => Leukotriene C4. Leukotriene A4 + Glutathione <=> Leukotriene C4 (R03059, EC 4.4.1.20). Catalysed by leukotriene-C4 synthase: 115334117, 115334443.
Leukotriene C4 => Leukotriene D4. Leukotriene C4 + H2O <=> Leukotriene D4 + L-Glutamate (R09875, EC 3.4.19.14). Catalysed by gamma-glutamyltranspeptidase / glutathione hydrolase / leukotriene-C4 hydrolase: GGT5 (115346034), GGT1 (115346132).
5(S)-HPETE => 5(S)-HETE. 2 Glutathione + 5(S)-HPETE <=> Glutathione disulfide + 5(S)-HETE + H2O (R07034, EC 1.11.1.12). Catalysed by phospholipid-hydroperoxide glutathione peroxidase: GPX4.
12(S)-HPETE <=> Hepoxilin A3 (R07039, EC 5.4.4.7). Catalysed by hydroperoxy icosatetraenoate dehydratase/isomerase: 115337612, 115337613.
12(S)-HPETE <=> Hepoxilin B3 (R07040, EC 5.4.4.7). Catalysed by hydroperoxy icosatetraenoate dehydratase/isomerase: 115337612, 115337613.
12(S)-HPETE => 12(S)-HETE. 2 Glutathione + 12(S)-HPETE <=> Glutathione disulfide + 12(S)-HETE + H2O (R13043, EC 1.11.1.12). Catalysed by phospholipid-hydroperoxide glutathione peroxidase: GPX4.
12(S)-HPETE => 12-OxoETE. 12(S)-HPETE <=> 12-OxoETE + H2O (R13045, EC 4.2.1.152). Catalysed by hydroperoxy icosatetraenoate dehydratase/isomerase: 115337612, 115337613.
12(R)-HPETE => 12-OxoETE. 12(R)-HPETE <=> 12-OxoETE + H2O (R13044, EC 4.2.1.152). Catalysed by hydroperoxy icosatetraenoate dehydratase/isomerase: 115337612, 115337613.
Arachidonate => 20-HETE. Arachidonate + [Reduced NADPH---hemoprotein reductase] + Oxygen <=> 20-HETE + [Oxidized NADPH---hemoprotein reductase] + H2O (R07041, EC 1.14.14.80). Catalysed by long-chain fatty acid omega-monooxygenase: 115340637.
Arachidonate => 19(S)-HETE. Arachidonate + [Reduced NADPH---hemoprotein reductase] + Oxygen <=> 19(S)-HETE + [Oxidized NADPH---hemoprotein reductase] + H2O (R07046, EC 1.14.14.1, 1.14.14.80). Catalysed by cytochrome P450 family 2 subfamily J: 115349168, 115349169; long-chain fatty acid omega-monooxygenase: 115340637.
Arachidonate => 14,15-EET. Arachidonate + Oxygen + NADPH + H+ <=> 14,15-EET + NADP+ + H2O (R07048, EC 1.14.14.1). Catalysed by cytochrome P450 family 2 subfamily C: 115341565, 115348476; cytochrome P450 family 2 subfamily J: 115349168, 115349169.
14,15-EET => 14,15-DHET. 14,15-EET + H2O <=> 14,15-DHET (R07108, EC 3.3.2.10). Catalysed by soluble epoxide hydrolase / lipid-phosphate phosphatase: EPHX2 (115351280).
Arachidonate => 11,12-EET. Arachidonate + Oxygen + NADPH + H+ <=> 11,12-EET + NADP+ + H2O (R07050, EC 1.14.14.1). Catalysed by cytochrome P450 family 2 subfamily C: 115341565, 115348476; cytochrome P450 family 2 subfamily J: 115349168, 115349169.
11,12-EET => 11,12-DHET. 11,12-EET + H2O <=> 11,12-DHET (R07109, EC 3.3.2.10). Catalysed by soluble epoxide hydrolase / lipid-phosphate phosphatase: EPHX2.
Arachidonate => 8,9-EET. Arachidonate + Oxygen + NADPH + H+ <=> 8,9-EET + NADP+ + H2O (R07051, EC 1.14.14.1). Catalysed by cytochrome P450 family 2 subfamily C: 115341565, 115348476; cytochrome P450 family 2 subfamily J: 115349168, 115349169.
8,9-EET => 8,9-DHET. 8,9-EET + H2O <=> 8,9-DHET (R07110, EC 3.3.2.10). Catalysed by soluble epoxide hydrolase / lipid-phosphate phosphatase: EPHX2.
Arachidonate => 5,6-EET. Arachidonate + Oxygen + NADPH + H+ <=> 5,6-EET + NADP+ + H2O (R07052, EC 1.14.14.1). Catalysed by cytochrome P450 family 2 subfamily C: 115341565, 115348476; cytochrome P450 family 2 subfamily J: 115349168, 115349169.
5,6-EET => 5,6-DHET. 5,6-EET + H2O <=> 5,6-DHET (R07111, EC 3.3.2.10). Catalysed by soluble epoxide hydrolase / lipid-phosphate phosphatase: EPHX2.
Arachidonate => 16(R)-HETE. Arachidonate + Oxygen + NADPH + H+ <=> 16(R)-HETE + NADP+ + H2O (R07054, EC 1.14.14.1). Catalysed by cytochrome P450 family 2 subfamily C: 115341565, 115348476.
